Pathway: Exopolysaccharide biosynthesis - Vibrio aestuarianus 08_114_4T3
KEGG pathway vaes00543
Organism: Vibrio aestuarianus 08_114_4T3 (Prokaryotes > Bacteria > other Gammaproteobacteria > Vibrionales)
Projected from a reference pathway through KEGG orthologs, so not all of it need apply to this organism.
Only part of this genome's gene assignments is listed here.
Class: Metabolism > Glycan biosynthesis and metabolism

Extracellular polysaccharides or exopolysaccharides (EPS) are diverse macromolecules synthesized by microorganisms and secreted into the surrounding environment. Major parts of biofilms for bacterial communities are formed by exopolysaccharides, such as colonic acid, alginate, Psl polysaccharide, poly-N-acetyl-glucosamine and vibrio polysaccharide. Other examples of EPSs include amylovoran and stewartan in plant-pathogenic bacteria, as well as industrially used xanthan.

Genes
cysE (MCL31_08450): serine O-acetyltransferase [K00640; EC 2.3.1.30]
